Organism: Tsuneonella aeria. Proteins placed by automatic annotation (unreviewed entries).

Sub-pathway: (R)-pantoate from 3-methyl-2-oxobutanoate
Step 1 of 2: 3-methyl-2-oxobutanoate hydroxymethyltransferase (EC 2.1.2.11). Genes: panB (GRI40_01890, A0A6I4TA32)
  (6R)-5,10-methylene-5,6,7,8-tetrahydrofolate + 3-methyl-2-oxobutanoate + H2O = 2-dehydropantoate + (6S)-5,6,7,8-tetrahydrofolate [RHEA:11824]

Sub-pathway: (R)-pantothenate from (R)-pantoate and beta-alanine
Step 1 of 1: pantoate--beta-alanine ligase (AMP-forming) (EC 6.3.2.1). Genes: panC (GRI40_08605, A0A6I4TDY6)
  (R)-pantoate + beta-alanine + ATP = (R)-pantothenate + AMP + diphosphate + H(+) [RHEA:10912]

Pathway: (R)-pantothenate biosynthesis (cofactor biosynthesis) in Tsuneonella aeria.
